Organism: Pythium oligandrum. Proteins placed by automatic annotation (unreviewed entries).

Sub-pathway: (R)-pantoate from 3-methyl-2-oxobutanoate
Step 1 of 2: 3-methyl-2-oxobutanoate hydroxymethyltransferase (EC 2.1.2.11). Genes: Poli38472_007413 (A0A8K1FM13)
  (6R)-5,10-methylene-5,6,7,8-tetrahydrofolate + 3-methyl-2-oxobutanoate + H2O = 2-dehydropantoate + (6S)-5,6,7,8-tetrahydrofolate [RHEA:11824]

Sub-pathway: (R)-pantothenate from (R)-pantoate and beta-alanine
Step 1 of 1: pantoate--beta-alanine ligase (AMP-forming) (EC 6.3.2.1). Genes: Poli38472_014142 (A0A8K1CJX1)
  (R)-pantoate + beta-alanine + ATP = (R)-pantothenate + AMP + diphosphate + H(+) [RHEA:10912]

Pathway: (R)-pantothenate biosynthesis (cofactor biosynthesis) in Pythium oligandrum.
